Regulon: orange1.1g036452m.g targets
Species: Citrus sinensis
Database: PlantRegMap
Method: promoter scan with the factor's binding motif, no further support

Genes with the motif in their promoter (801):
orange1.1g002350m.g, orange1.1g020737m.g, orange1.1g039849m.g, orange1.1g028363m.g, orange1.1g040972m.g, orange1.1g020501m.g, orange1.1g046193m.g, orange1.1g038802m.g, orange1.1g004974m.g, orange1.1g040568m.g, orange1.1g001215m.g, orange1.1g015203m.g, orange1.1g023966m.g, orange1.1g048344m.g, orange1.1g034818m.g, orange1.1g008876m.g, orange1.1g032784m.g, orange1.1g043626m.g, orange1.1g037075m.g, orange1.1g043696m.g, orange1.1g018008m.g, orange1.1g031497m.g, orange1.1g021787m.g, orange1.1g008820m.g, orange1.1g036476m.g,
orange1.1g043610m.g, orange1.1g045930m.g, orange1.1g038889m.g, orange1.1g012226m.g, orange1.1g029630m.g, orange1.1g033613m.g, orange1.1g010888m.g, orange1.1g005794m.g, orange1.1g033936m.g, orange1.1g038567m.g, orange1.1g020703m.g, orange1.1g027549m.g, orange1.1g031831m.g, orange1.1g004364m.g, orange1.1g024520m.g, orange1.1g041348m.g, orange1.1g033307m.g, orange1.1g003365m.g, orange1.1g001727m.g, orange1.1g035567m.g, orange1.1g002027m.g, orange1.1g037002m.g, orange1.1g039585m.g, orange1.1g007748m.g, orange1.1g012563m.g,
orange1.1g029262m.g, orange1.1g011707m.g, orange1.1g048224m.g, orange1.1g003105m.g, orange1.1g004565m.g, orange1.1g045260m.g, orange1.1g030687m.g, orange1.1g011767m.g, orange1.1g044724m.g, orange1.1g028998m.g, orange1.1g023984m.g, orange1.1g032877m.g, orange1.1g048198m.g, orange1.1g013438m.g, orange1.1g013863m.g, orange1.1g028924m.g, orange1.1g018800m.g, orange1.1g033582m.g, orange1.1g036864m.g, orange1.1g003561m.g, orange1.1g003095m.g, orange1.1g043158m.g, orange1.1g027849m.g, orange1.1g035373m.g, orange1.1g047545m.g,
orange1.1g044989m.g, orange1.1g031261m.g, orange1.1g031320m.g, orange1.1g047996m.g, orange1.1g038457m.g, orange1.1g039889m.g, orange1.1g031417m.g, orange1.1g032092m.g, orange1.1g036243m.g, orange1.1g040193m.g, orange1.1g019373m.g, orange1.1g001085m.g, orange1.1g029629m.g, orange1.1g030334m.g, orange1.1g004889m.g, orange1.1g005313m.g, orange1.1g035194m.g, orange1.1g019515m.g, orange1.1g008826m.g, orange1.1g045631m.g, orange1.1g001884m.g, orange1.1g016283m.g, orange1.1g038533m.g, orange1.1g003154m.g, orange1.1g004067m.g,
orange1.1g037717m.g, orange1.1g030126m.g, orange1.1g006538m.g, orange1.1g041060m.g, orange1.1g047103m.g, orange1.1g009146m.g, orange1.1g048650m.g, orange1.1g037326m.g, orange1.1g039853m.g, orange1.1g046110m.g, orange1.1g042015m.g, orange1.1g047354m.g, orange1.1g046113m.g, orange1.1g006450m.g, orange1.1g042499m.g, orange1.1g004401m.g, orange1.1g042406m.g, orange1.1g004595m.g, orange1.1g007480m.g, orange1.1g044166m.g, orange1.1g025634m.g, orange1.1g045276m.g, orange1.1g038845m.g, orange1.1g004016m.g, orange1.1g012423m.g,
orange1.1g044443m.g, orange1.1g016456m.g, orange1.1g004657m.g, orange1.1g013402m.g, orange1.1g031879m.g, orange1.1g010642m.g, orange1.1g001057m.g, orange1.1g016130m.g, orange1.1g012688m.g, orange1.1g048021m.g, orange1.1g015477m.g, orange1.1g031666m.g, orange1.1g017146m.g, orange1.1g015194m.g, orange1.1g044509m.g, orange1.1g030659m.g, orange1.1g040767m.g, orange1.1g027239m.g, orange1.1g043890m.g, orange1.1g003700m.g, orange1.1g043690m.g, orange1.1g034419m.g, orange1.1g026991m.g, orange1.1g047938m.g, orange1.1g016348m.g,
orange1.1g024426m.g, orange1.1g026911m.g, orange1.1g012903m.g, orange1.1g029380m.g, orange1.1g014551m.g, orange1.1g031321m.g, orange1.1g039786m.g, orange1.1g047381m.g, orange1.1g035819m.g, orange1.1g040077m.g, orange1.1g019919m.g, orange1.1g000471m.g, orange1.1g047584m.g, orange1.1g048309m.g, orange1.1g037240m.g, orange1.1g022278m.g, orange1.1g011774m.g, orange1.1g018868m.g, orange1.1g032079m.g, orange1.1g006377m.g, orange1.1g024681m.g, orange1.1g044150m.g, orange1.1g025338m.g, orange1.1g007818m.g, orange1.1g037798m.g,
orange1.1g041396m.g, orange1.1g003437m.g, orange1.1g018613m.g, orange1.1g044075m.g, orange1.1g020460m.g, orange1.1g047200m.g, orange1.1g002489m.g, orange1.1g048302m.g, orange1.1g017014m.g, orange1.1g026143m.g, orange1.1g020905m.g, orange1.1g031572m.g, orange1.1g042210m.g, orange1.1g005183m.g, orange1.1g002516m.g, orange1.1g016126m.g, orange1.1g001696m.g, orange1.1g014353m.g, orange1.1g011431m.g, orange1.1g021312m.g, orange1.1g040122m.g, orange1.1g041825m.g, orange1.1g035835m.g, orange1.1g034024m.g, orange1.1g046289m.g,
orange1.1g048449m.g, orange1.1g045192m.g, orange1.1g039370m.g, orange1.1g016789m.g, orange1.1g012993m.g, orange1.1g044152m.g, orange1.1g002512m.g, orange1.1g044337m.g, orange1.1g035509m.g, orange1.1g003473m.g, orange1.1g013671m.g, orange1.1g032046m.g, orange1.1g000780m.g, orange1.1g038602m.g, orange1.1g002768m.g, orange1.1g042866m.g, orange1.1g028004m.g, orange1.1g018675m.g, orange1.1g038074m.g, orange1.1g030875m.g, orange1.1g031610m.g, orange1.1g003135m.g, orange1.1g011598m.g, orange1.1g039790m.g, orange1.1g017256m.g,
orange1.1g047437m.g, orange1.1g029067m.g, orange1.1g013309m.g, orange1.1g035708m.g, orange1.1g014882m.g, orange1.1g013600m.g, orange1.1g019223m.g, orange1.1g047550m.g, orange1.1g036222m.g, orange1.1g033614m.g, orange1.1g037821m.g, orange1.1g002333m.g, orange1.1g013581m.g, orange1.1g011338m.g, orange1.1g040486m.g, orange1.1g001968m.g, orange1.1g030092m.g, orange1.1g017076m.g, orange1.1g046530m.g, orange1.1g002032m.g, orange1.1g021146m.g, orange1.1g039464m.g, orange1.1g005221m.g, orange1.1g038637m.g, orange1.1g031892m.g,
orange1.1g028201m.g, orange1.1g041334m.g, orange1.1g044555m.g, orange1.1g018510m.g, orange1.1g021632m.g, orange1.1g037748m.g, orange1.1g006689m.g, orange1.1g010594m.g, orange1.1g046357m.g, orange1.1g033494m.g, orange1.1g042629m.g, orange1.1g017292m.g, orange1.1g003947m.g, orange1.1g009078m.g, orange1.1g016852m.g, orange1.1g040809m.g, orange1.1g029683m.g, orange1.1g037898m.g, orange1.1g002461m.g, orange1.1g007452m.g, orange1.1g048255m.g, orange1.1g046447m.g, orange1.1g022965m.g, orange1.1g013725m.g, orange1.1g017961m.g,
orange1.1g037268m.g, orange1.1g014638m.g, orange1.1g042966m.g, orange1.1g024916m.g, orange1.1g037150m.g, orange1.1g014983m.g, orange1.1g020219m.g, orange1.1g001210m.g, orange1.1g038408m.g, orange1.1g037883m.g, orange1.1g035685m.g, orange1.1g044670m.g, orange1.1g019288m.g, orange1.1g010248m.g, orange1.1g005735m.g, orange1.1g009083m.g, orange1.1g026104m.g, orange1.1g037647m.g, orange1.1g003920m.g, orange1.1g028549m.g, orange1.1g046366m.g, orange1.1g018742m.g, orange1.1g040826m.g, orange1.1g012973m.g, orange1.1g024017m.g,
orange1.1g000212m.g, orange1.1g044190m.g, orange1.1g037733m.g, orange1.1g037980m.g, orange1.1g011326m.g, orange1.1g023805m.g, orange1.1g029289m.g, orange1.1g046132m.g, orange1.1g042267m.g, orange1.1g026645m.g, orange1.1g046673m.g, orange1.1g018593m.g, orange1.1g014622m.g, orange1.1g016729m.g, orange1.1g001426m.g, orange1.1g024445m.g, orange1.1g025725m.g, orange1.1g011580m.g, orange1.1g042544m.g, orange1.1g041145m.g, orange1.1g007691m.g, orange1.1g011760m.g, orange1.1g007541m.g, orange1.1g035513m.g, orange1.1g008004m.g,
orange1.1g022473m.g, orange1.1g048335m.g, orange1.1g015775m.g, orange1.1g026704m.g, orange1.1g000163m.g, orange1.1g008706m.g, orange1.1g000717m.g, orange1.1g010632m.g, orange1.1g047452m.g, orange1.1g032651m.g, orange1.1g006850m.g, orange1.1g043648m.g, orange1.1g039127m.g, orange1.1g037868m.g, orange1.1g045862m.g, orange1.1g004553m.g, orange1.1g048803m.g, orange1.1g003794m.g, orange1.1g045251m.g, orange1.1g030930m.g, orange1.1g047785m.g, orange1.1g048637m.g, orange1.1g035964m.g, orange1.1g040710m.g, orange1.1g004724m.g,
orange1.1g040860m.g, orange1.1g014603m.g, orange1.1g004133m.g, orange1.1g005267m.g, orange1.1g041498m.g, orange1.1g045075m.g, orange1.1g037808m.g, orange1.1g018734m.g, orange1.1g008312m.g, orange1.1g016684m.g, orange1.1g010461m.g, orange1.1g015143m.g, orange1.1g013836m.g, orange1.1g035798m.g, orange1.1g040940m.g, orange1.1g022027m.g, orange1.1g006835m.g, orange1.1g035773m.g, orange1.1g020902m.g, orange1.1g027190m.g, orange1.1g030896m.g, orange1.1g043928m.g, orange1.1g043938m.g, orange1.1g040737m.g, orange1.1g019682m.g,
orange1.1g028062m.g, orange1.1g011680m.g, orange1.1g002150m.g, orange1.1g044321m.g, orange1.1g001313m.g, orange1.1g008216m.g, orange1.1g034208m.g, orange1.1g044432m.g, orange1.1g010121m.g, orange1.1g038129m.g, orange1.1g031351m.g, orange1.1g008227m.g, orange1.1g024895m.g, orange1.1g011156m.g, orange1.1g024579m.g, orange1.1g037164m.g, orange1.1g035268m.g, orange1.1g021242m.g, orange1.1g021639m.g, orange1.1g020966m.g, orange1.1g009286m.g, orange1.1g000533m.g, orange1.1g013280m.g, orange1.1g008405m.g, orange1.1g021283m.g,
orange1.1g006944m.g, orange1.1g005465m.g, orange1.1g042221m.g, orange1.1g048272m.g, orange1.1g016560m.g, orange1.1g047791m.g, orange1.1g038487m.g, orange1.1g021396m.g, orange1.1g041719m.g, orange1.1g030576m.g, orange1.1g037936m.g, orange1.1g040053m.g, orange1.1g005981m.g, orange1.1g019569m.g, orange1.1g048533m.g, orange1.1g019814m.g, orange1.1g007889m.g, orange1.1g024917m.g, orange1.1g000859m.g, orange1.1g003366m.g, orange1.1g030077m.g, orange1.1g011565m.g, orange1.1g036059m.g, orange1.1g020220m.g, orange1.1g002471m.g,
orange1.1g037181m.g, orange1.1g048788m.g, orange1.1g036439m.g, orange1.1g028148m.g, orange1.1g023065m.g, orange1.1g003812m.g, orange1.1g011376m.g, orange1.1g008814m.g, orange1.1g040454m.g, orange1.1g034086m.g, orange1.1g007067m.g, orange1.1g009350m.g, orange1.1g007078m.g, orange1.1g012946m.g, orange1.1g002176m.g, orange1.1g047497m.g, orange1.1g015987m.g, orange1.1g020845m.g, orange1.1g001476m.g, orange1.1g039207m.g, orange1.1g039801m.g, orange1.1g040317m.g, orange1.1g041994m.g, orange1.1g035520m.g, orange1.1g011041m.g,
orange1.1g048174m.g, orange1.1g043609m.g, orange1.1g036905m.g, orange1.1g007566m.g, orange1.1g036331m.g, orange1.1g007997m.g, orange1.1g000719m.g, orange1.1g002016m.g, orange1.1g026756m.g, orange1.1g037956m.g, orange1.1g021353m.g, orange1.1g035583m.g, orange1.1g045704m.g, orange1.1g039035m.g, orange1.1g017727m.g, orange1.1g033758m.g, orange1.1g014325m.g, orange1.1g042230m.g, orange1.1g035538m.g, orange1.1g041500m.g, orange1.1g014892m.g, orange1.1g024721m.g, orange1.1g011701m.g, orange1.1g007255m.g, orange1.1g021802m.g,
orange1.1g016666m.g, orange1.1g038482m.g, orange1.1g046795m.g, orange1.1g043305m.g, orange1.1g007587m.g, orange1.1g047076m.g, orange1.1g022055m.g, orange1.1g036154m.g, orange1.1g000507m.g, orange1.1g014839m.g, orange1.1g028990m.g, orange1.1g046022m.g, orange1.1g014326m.g, orange1.1g031585m.g, orange1.1g040945m.g, orange1.1g038730m.g, orange1.1g041558m.g, orange1.1g033488m.g, orange1.1g015707m.g, orange1.1g002779m.g, orange1.1g035331m.g, orange1.1g004920m.g, orange1.1g035308m.g, orange1.1g000559m.g, orange1.1g028014m.g,
orange1.1g048261m.g, orange1.1g015046m.g, orange1.1g024953m.g, orange1.1g019853m.g, orange1.1g044354m.g, orange1.1g019334m.g, orange1.1g004780m.g, orange1.1g026103m.g, orange1.1g045628m.g, orange1.1g005934m.g, orange1.1g041864m.g, orange1.1g018799m.g, orange1.1g040502m.g, orange1.1g018623m.g, orange1.1g014147m.g, orange1.1g047813m.g, orange1.1g040949m.g, orange1.1g017665m.g, orange1.1g043530m.g, orange1.1g009235m.g, orange1.1g032253m.g, orange1.1g043324m.g, orange1.1g006936m.g, orange1.1g036583m.g, orange1.1g043940m.g,
orange1.1g017260m.g, orange1.1g020615m.g, orange1.1g038229m.g, orange1.1g036752m.g, orange1.1g046607m.g, orange1.1g040046m.g, orange1.1g045843m.g, orange1.1g046968m.g, orange1.1g027605m.g, orange1.1g007695m.g, orange1.1g032358m.g, orange1.1g044010m.g, orange1.1g041393m.g, orange1.1g020371m.g, orange1.1g029500m.g, orange1.1g041816m.g, orange1.1g006433m.g, orange1.1g006718m.g, orange1.1g034401m.g, orange1.1g022793m.g, orange1.1g002094m.g, orange1.1g030413m.g, orange1.1g045299m.g, orange1.1g037018m.g, orange1.1g048243m.g,
orange1.1g041780m.g, orange1.1g008235m.g, orange1.1g047790m.g, orange1.1g011797m.g, orange1.1g021600m.g, orange1.1g001113m.g, orange1.1g038770m.g, orange1.1g028671m.g, orange1.1g002155m.g, orange1.1g006094m.g, orange1.1g016157m.g, orange1.1g033624m.g, orange1.1g019098m.g, orange1.1g046914m.g, orange1.1g037565m.g, orange1.1g013755m.g, orange1.1g046842m.g, orange1.1g045507m.g, orange1.1g044031m.g, orange1.1g045357m.g, orange1.1g038298m.g, orange1.1g035803m.g, orange1.1g043252m.g, orange1.1g044018m.g, orange1.1g037531m.g,
orange1.1g033903m.g, orange1.1g037942m.g, orange1.1g011170m.g, orange1.1g045653m.g, orange1.1g040216m.g, orange1.1g005964m.g, orange1.1g034583m.g, orange1.1g017432m.g, orange1.1g012112m.g, orange1.1g020076m.g, orange1.1g036710m.g, orange1.1g029699m.g, orange1.1g039491m.g, orange1.1g040785m.g, orange1.1g047831m.g, orange1.1g025781m.g, orange1.1g009805m.g, orange1.1g018346m.g, orange1.1g008569m.g, orange1.1g045661m.g, orange1.1g042402m.g, orange1.1g046175m.g, orange1.1g024492m.g, orange1.1g041711m.g, orange1.1g019663m.g,
orange1.1g000835m.g, orange1.1g015017m.g, orange1.1g017504m.g, orange1.1g045935m.g, orange1.1g000210m.g, orange1.1g010317m.g, orange1.1g041647m.g, orange1.1g032049m.g, orange1.1g032017m.g, orange1.1g044832m.g, orange1.1g001375m.g, orange1.1g040902m.g, orange1.1g026374m.g, orange1.1g047667m.g, orange1.1g023916m.g, orange1.1g045130m.g, orange1.1g010068m.g, orange1.1g009917m.g, orange1.1g046404m.g, orange1.1g009257m.g, orange1.1g031719m.g, orange1.1g045084m.g, orange1.1g009307m.g, orange1.1g028757m.g, orange1.1g025632m.g,
orange1.1g034881m.g, orange1.1g043977m.g, orange1.1g013355m.g, orange1.1g048832m.g, orange1.1g028655m.g, orange1.1g043754m.g, orange1.1g014312m.g, orange1.1g046876m.g, orange1.1g000481m.g, orange1.1g045066m.g, orange1.1g042031m.g, orange1.1g009670m.g, orange1.1g010727m.g, orange1.1g043522m.g, orange1.1g008054m.g, orange1.1g018502m.g, orange1.1g029962m.g, orange1.1g043962m.g, orange1.1g017380m.g, orange1.1g043803m.g, orange1.1g038973m.g, orange1.1g047266m.g, orange1.1g046441m.g, orange1.1g046652m.g, orange1.1g037919m.g,
orange1.1g038577m.g, orange1.1g016172m.g, orange1.1g045195m.g, orange1.1g041930m.g, orange1.1g013043m.g, orange1.1g036842m.g, orange1.1g034148m.g, orange1.1g005496m.g, orange1.1g034078m.g, orange1.1g047582m.g, orange1.1g019628m.g, orange1.1g034465m.g, orange1.1g041144m.g, orange1.1g038645m.g, orange1.1g008287m.g, orange1.1g041447m.g, orange1.1g042703m.g, orange1.1g044274m.g, orange1.1g040769m.g, orange1.1g014423m.g, orange1.1g027323m.g, orange1.1g018802m.g, orange1.1g048024m.g, orange1.1g048539m.g, orange1.1g033495m.g,
orange1.1g045404m.g, orange1.1g010170m.g, orange1.1g040570m.g, orange1.1g035722m.g, orange1.1g045379m.g, orange1.1g038664m.g, orange1.1g033388m.g, orange1.1g011438m.g, orange1.1g023111m.g, orange1.1g016770m.g, orange1.1g022971m.g, orange1.1g022670m.g, orange1.1g007229m.g, orange1.1g012347m.g, orange1.1g008301m.g, orange1.1g004747m.g, orange1.1g001842m.g, orange1.1g040100m.g, orange1.1g040241m.g, orange1.1g000660m.g, orange1.1g009679m.g, orange1.1g025367m.g, orange1.1g042169m.g, orange1.1g022139m.g, orange1.1g029093m.g,
orange1.1g021921m.g, orange1.1g018534m.g, orange1.1g032718m.g, orange1.1g013439m.g, orange1.1g005928m.g, orange1.1g006367m.g, orange1.1g016430m.g, orange1.1g017973m.g, orange1.1g028334m.g, orange1.1g042260m.g, orange1.1g005713m.g, orange1.1g035679m.g, orange1.1g010653m.g, orange1.1g017508m.g, orange1.1g010625m.g, orange1.1g026578m.g, orange1.1g048817m.g, orange1.1g048359m.g, orange1.1g015754m.g, orange1.1g015178m.g, orange1.1g021738m.g, orange1.1g001328m.g, orange1.1g018724m.g, orange1.1g031857m.g, orange1.1g043933m.g,
orange1.1g042802m.g, orange1.1g023231m.g, orange1.1g032187m.g, orange1.1g047343m.g, orange1.1g043542m.g, orange1.1g047769m.g, orange1.1g015989m.g, orange1.1g016644m.g, orange1.1g004369m.g, orange1.1g043373m.g, orange1.1g041115m.g, orange1.1g038580m.g, orange1.1g035634m.g, orange1.1g042795m.g, orange1.1g002655m.g, orange1.1g042737m.g, orange1.1g002998m.g, orange1.1g043088m.g, orange1.1g013852m.g, orange1.1g026914m.g, orange1.1g027086m.g, orange1.1g040698m.g, orange1.1g037682m.g, orange1.1g012147m.g, orange1.1g035967m.g,
orange1.1g034944m.g, orange1.1g006642m.g, orange1.1g048241m.g, orange1.1g036980m.g, orange1.1g036977m.g, orange1.1g011842m.g, orange1.1g022195m.g, orange1.1g042644m.g, orange1.1g037277m.g, orange1.1g037272m.g, orange1.1g044330m.g, orange1.1g035121m.g, orange1.1g038364m.g, orange1.1g044874m.g, orange1.1g044767m.g, orange1.1g019484m.g, orange1.1g033521m.g, orange1.1g017919m.g, orange1.1g018984m.g, orange1.1g035667m.g, orange1.1g034904m.g, orange1.1g020230m.g, orange1.1g024468m.g, orange1.1g034687m.g, orange1.1g035985m.g,
orange1.1g009658m.g, orange1.1g012292m.g, orange1.1g007095m.g, orange1.1g011057m.g, orange1.1g035249m.g, orange1.1g009348m.g, orange1.1g048603m.g, orange1.1g011818m.g, orange1.1g010969m.g, orange1.1g036481m.g, orange1.1g020597m.g, orange1.1g023653m.g, orange1.1g011286m.g, orange1.1g039173m.g, orange1.1g016173m.g, orange1.1g002872m.g, orange1.1g006032m.g, orange1.1g025039m.g, orange1.1g010968m.g, orange1.1g001847m.g, orange1.1g046065m.g, orange1.1g033759m.g, orange1.1g037540m.g, orange1.1g016531m.g, orange1.1g035503m.g,
orange1.1g039425m.g
